# Biosynthesis of various plant secondary metabolites - Saltatorellus ferox Poly30
KEGG pathway sfeo00999
Organism: Saltatorellus ferox Poly30
Genes are placed on KEGG's reference pathway by orthology. The organism may not use every step.
Only part of this genome's gene assignments is listed here.
Class: Metabolism > Biosynthesis of other secondary metabolites

[Reactions]
* L-Methionine => S-Adenosyl-L-methionine. Orthophosphate + Diphosphate + S-Adenosyl-L-methionine <=> ATP + L-Methionine + H2O (R00177, EC 2.5.1.6). Catalysed by S-adenosylmethionine synthetase: metK (Poly30_25990).
